A KEGG organism pathway
Organism: Pipistrellus kuhlii (Kuhl's pipistrelle) (Eukaryotes > Animals > Mammals > Chiroptera)
Genes are placed on KEGG's reference pathway by orthology. The organism may not use every step.

[Interactions and regulation (reference wiring, genes placed by orthology)]
The complex of C1S + C1QA/C1QB/C1QC + C1R activates 118705351 [C4].
118705351 [C4] activates C3/118731250 [C3].
CD80/CD86 activates CD28.
CD40LG activates CD40.

[Genes]
118726109: cathepsin G-like [K01319; EC 3.4.21.20]
ELANE (118711780): neutrophil elastase [K01327; EC 3.4.21.37]
C1R (118730584): complement C1r subcomponent [K01330; EC 3.4.21.41]
C1S (118730585): complement C1s subcomponent [K01331; EC 3.4.21.42]
TNF (118716986): tumor necrosis factor [K03156]
CD40 (118707886): tumor necrosis factor receptor superfamily member 5 [K03160]
CD40LG (118722067): tumor necrosis factor ligand superfamily member 5 [K03161]
C1QA (118722483): complement C1q subcomponent subunit A [K03986]
C1QB (118722482): complement C1q subcomponent subunit B [K03987]
C1QC (118722480): complement C1q subcomponent subunit C [K03988]
118705351: complement C4-B-like [K03989]
118731250: complement C3-like [K03990]
C3 (118731258): complement C3 [K03990]
C5 (118716110): complement C5 isoform X1 [K03994]
C6 (118703415): complement component 6 [K03995]
C7 (118703261): complement component 7 [K03996]
C8A (118723457): complement component 8 subunit alpha [K03997]
C8B (118723456): complement component 8 subunit beta [K03998]
C8G (118707057): complement component 8 subunit gamma [K03999]
C9 (118703403): complement component 9 [K04000]
IFNG (118729249): interferon gamma [K04687]
GRIN2A (118703437): glutamate receptor ionotropic, NMDA 2A [K05209]
GRIN2B (118729903): glutamate receptor ionotropic, NMDA 2B [K05210]
CD80 (118724332): CD80 antigen [K05412]
CD86 (118723527): T-lymphocyte activation antigen CD86 isoform X1 [K05413]
IL10 (118721544): interleukin 10 [K05443]
ACTN4 (118702394): alpha-actinin-4 isoform X1 [K05699]
ACTN1 (118716253): alpha-actinin-1 isoform X1 [K05699]
118716880: LOW QUALITY PROTEIN: low affinity immunoglobulin gamma Fc region receptor III-B-like [K06463]
CD28 (118709778): CD28 antigen [K06470]
118716879: low affinity immunoglobulin gamma Fc region receptor III-like [K06472]
FCGR1A (118721121): high affinity immunoglobulin gamma Fc receptor I [K06498]
118705668: SLA class II histocompatibility antigen, DQ haplotype D alpha chain isoform X1 [K06752]
118705669: HLA class II histocompatibility antigen, DQ beta 1 chain isoform X1 [K06752]
118705670: DLA class II histocompatibility antigen, DR-1 beta chain-like isoform X1 [K06752]
118705671: DLA class II histocompatibility antigen, DR-1 beta chain-like [K06752]
118705672: DLA class II histocompatibility antigen, DR-1 beta chain-like [K06752]
118705673: HLA class II histocompatibility antigen, DM beta chain [K06752]
118705674: HLA class II histocompatibility antigen, DM alpha chain [K06752]
118705675: LOW QUALITY PROTEIN: HLA class II histocompatibility antigen, DP beta 1 chain [K06752]
118705676: HLA class II histocompatibility antigen, DR alpha chain [K06752]
118706033: LOW QUALITY PROTEIN: HLA class II histocompatibility antigen, DP alpha 1 chain [K06752]
118706034: DLA class II histocompatibility antigen, DR-1 beta chain-like [K06752]
TRIM21 (118713181): E3 ubiquitin-protein ligase TRIM21 [K10651; EC 2.3.2.27]
SNRPB (118708210): small nuclear ribonucleoprotein-associated proteins B and B' isoform X1 [K11086]
SNRPD1 (118707363): small nuclear ribonucleoprotein D1 [K11087]
SNRPD3 (118710466): small nuclear ribonucleoprotein Sm D3 [K11088]
RO60 (118727628): 60 kDa SS-A/Ro ribonucleoprotein [K11089]
SSB (118709297): lupus La protein [K11090]
118710716: core histone macro-H2A.1 isoform X1 [K11251]
118720330: histone H2A.V-like [K11251]
118727372: histone H2A type 1-D [K11251]
118727374: histone H2A type 1-D [K11251]
118729040: histone H2A.J [K11251]
118703806: histone H2B subacrosomal variant-like [K11252]
118704785: histone H2B type 2-E1 [K11252]
118721132: histone H2B type 2-F-like [K11252]
118727375: histone H2B type 1-A-like [K11252]
118727379: histone H2B type 1-C/E/F/G/I [K11252]
118727380: histone H2B type 1-C/E/F/G/I [K11252]
118727381: histone H2B type 1-C/E/F/G/I [K11252]
118727386: histone H2B type 1-B-like [K11252]
118704648: histone H3.3A [K11253]
118711489: histone H3.3 type 1-like [K11253]
118721140: histone H3 [K11253]
118721163: histone H3-like [K11253]
118727357: histone H3.1 [K11253]
118727359: histone H3.1 isoform X1 [K11253]
118727360: histone H3.1 [K11253]
118727361: histone H3.1 [K11253]
118727438: uncharacterized protein LOC118727438 [K11253]
118727675: histone H3.3A [K11253]
118721156: histone H4 [K11254]
118727395: histone H4 [K11254]

This pathway is Systemic lupus erythematosus - Pipistrellus kuhlii (Kuhl's pipistrelle).
KEGG pathway pkl05322
Class: Human Diseases > Immune disease
